Organism: Homo sapiens

Components:
1. CNNM1 (Metal transporter CNNM1, UniProt Q9NRU3)
2. ARL15 (ADP-ribosylation factor-like protein 15, UniProt Q9NXU5)

hu.MAP: huMAP3_00605.1
Evidence: machine learning method evidence used in automatic assertion (ECO:0008004)

Complex: Predicted complex ARL15-CNNM1
Complex Portal accession: CPX-18468